A KEGG organism pathway
Organism: Clavibacter nebraskensis (Prokaryotes > Bacteria > Actinomycetota > Clavibacter)
Projected from a reference pathway through KEGG orthologs, so not all of it need apply to this organism.

Genes:
* xthB (CMN_00431): putative exonuclease III [K01142; EC 3.1.11.2]
* xthA (CMN_00928): exodeoxyribonuclease III [K01142; EC 3.1.11.2]
* tag (CMN_01142): DNA-3-methyladenine glycosylase I [K01246; EC 3.2.2.20]
* CMN_02034: DNA glycosylase [K01247; EC 3.2.2.21]
* ligA (CMN_01376): DNA ligase [K01972; EC 6.5.1.2]
* polA1 (CMN_01735): DNA polymerase I [K02335; EC 2.7.7.7]
* mutY (CMN_02114): A\/G-specific adenine glycosylase [K03575; EC 3.2.2.31]
* ung (CMN_01087): putative uracil-DNA glycosylase [K03648; EC 3.2.2.27]
* unnamed (CMN_01955): Cmm ortholog CMM_1993; Cms ortholog CMS_1239 [K03652; EC 3.2.2.21]
* fpg (CMN_01436): Cmm ortholog CMM_1460; Cms ortholog CMS_1494 [K05522; EC 3.2.2.-, 4.2.99.18]
* CMN_02604: DNA glycosylase [K05522; EC 3.2.2.-, 4.2.99.18]
* CMN_02877: putative formamidopyrimidine-DNA glycosylase [K05522; EC 3.2.2.-, 4.2.99.18]
* fpgA (CMN_01331): Cmm ortholog CMM_1359; Cms ortholog CMS_0747 [K10563; EC 3.2.2.23, 4.2.99.18]

This pathway is Base excision repair - Clavibacter nebraskensis.
KEGG pathway cmc03410
Class: Genetic Information Processing > Replication and repair

Base excision repair (BER) is the predominant DNA damage repair pathway for the processing of small base lesions, derived from oxidation and alkylation damages. BER is normally defined as DNA repair initiated by lesion-specific DNA glycosylases and completed by either of the two sub-pathways: short-patch BER where only one nucleotide is replaced and long-patch BER where 2-13 nucleotides are replaced. Each sub-pathway of BER relies on the formation of protein complexes that assemble at the site of the DNA lesion and facilitate repair in a coordinated fashion. This process of complex formation appears to provide an increase in specificity and efficiency to the BER pathway, thereby facilitating the maintenance of genome integrity by preventing the accumulation of highly toxic repair intermediates.
